Gut microbiome atlas model msp_1029: Cyanoamino acid metabolism
Organism: unclassified Clostridiales 5 (metagenomic species pangenome msp_1029)
4 reactions.
The model file names no subsystems; reactions are grouped by the subsystem or pathway that their identifiers have in BiGG, VMH, KEGG or MetaCyc, so a group may be only a fragment of its pathway.

1. amygdalin beta-glucosidase (rxn02139), EC 3.2.1.117
   H2O + (R)-Amygdalin → D-Glucose + (R)-Prunasin  (cytosol)

2. (R)-Prunasin beta-D-glucohydrolase (rxn01860), EC 3.2.1.118
   H2O + (R)-Prunasin → D-Glucose + Mandelonitrile  (cytosol)

3. (5-Glutamyl)-peptide:amino-acid 5-glutamyltransferase (rxn02791), EC 2.3.2.2
   L-Glutamate + L-3-Cyanoalanine ⇌ H2O + gamma-Glutamyl-beta-cyanoalanine  (cytosol)

4. gamma-Glutamyl-beta-aminopropiononitrile amidohydrolase (rxn14123), EC 2.3.2.2
   L-Glutamate + 3-Aminopropiononitrile ⇌ H2O + gamma-Glutamyl-3-aminopropiononitrile  (cytosol)